Organism: Collybiopsis luxurians FD-317 M1. Proteins placed by automatic annotation (unreviewed entries).

Sub-pathway: CO(2) and NH(3) from urea (urease route)
Step 1 of 1: urease (EC 3.5.1.5). Genes: GYMLUDRAFT_179847 (A0A0D0BSQ4)
  urea + 2 H2O + H(+) = hydrogencarbonate + 2 NH4(+) [RHEA:20557]

Pathway: urea degradation (nitrogen metabolism) in Collybiopsis luxurians FD-317 M1.
